Selenocompound metabolism - Ascidia mentula (solitary sea squirt)
KEGG pathway amen00450
Organism: Ascidia mentula (solitary sea squirt)
Derived from the reference map by orthology, which does not show that the pathway is active here.
Only part of this genome's gene assignments is listed here.
Class: Metabolism > Metabolism of other amino acids

[Reactions]
* L-Selenocysteine => L-Alanine + Hydrogen selenide. L-Selenocysteine + Reduced acceptor <=> Hydrogen selenide + L-Alanine + Acceptor (R03599, EC 4.4.1.16). Catalysed by selenocysteine lyase: LOC145897435 (145897435).
